Membrane bioenergetics in Micromonospora inositola DSM 43819
Subsystem of EMBL GEMs Micromonospora inositola DSM 43819, a genome-scale metabolic model of Micromonospora inositola DSM 43819. It holds 3 reactions and 1 gene.
The model file names no subsystems; reactions are grouped by the subsystem or pathway that their identifiers have in BiGG, VMH, KEGG or MetaCyc, so a group may be only a fragment of its pathway.

1. FMN reductase  NADPH dependent
   FMN + H+ + NADPH → NADP+ + Flavin mononucleotide reduced  (cytosol)

2. NADH dehydrogenase  Menaquinone 7  no proton
   H+ + NADH + Menaquinone 7 → NAD+ + Menaquinol 7  (cytosol)
   Genes: WP_089011137.1

3. Nitrate reductase
   2 H+ [cytosol] + Nitrate [cytosol] + Menaquinol 7 [cytosol] → H2O [cytosol] + Nitrite [cytosol] + 2 H+ [extracellular space] + Menaquinone 7 [cytosol]